RNA processing > mRNA silencing > transacting siRNA pathway > DRB4-DRB7.1 dsRNA-binding regulator complex > component DRB4
Oryza sativa ssp. japonica, MapMan bin assignment (PLAZA 5.0)

Identifier: 16.9.1.4.1
Parent bin: RNA processing > mRNA silencing > transacting siRNA pathway > DRB4-DRB7.1 dsRNA-binding regulator complex

Genes assigned to this bin (1):
- LOC4324620 (double-stranded RNA-binding protein 1-like)
